G1 Phase

Organism: Dictyostelium discoideum
Source: Reactome R-DDI-69236; GO: mitotic G1 phase (GO:0000080)

Inferred computationally, by protein orthology, from the curated human pathway; names of forms and residue numbers follow that pathway's proteins.

Part of: Mitotic G1 phase and G1/S transition
Child pathways:
- Cyclin D associated events in G1

Genes (sub-pathways included) (27): DDB_G0279813, E2F, cdk1, cdk7, cks1, culA, culB, culE, cycA, cycD, cycH, fpaA, fpaB-1, mnat1, pho2a, phr2aB, pppA, rblA, tfdp2, ubqB, ubqD, ubqF, ubqG, ubqH, ubqI, ubqJ, ubqO